EMBL GEMs Corynebacterium camporealensis DSM 44610: Valine, leucine and isoleucine degradation
Organism: Corynebacterium camporealensis DSM 44610
3 reactions and 4 genes.
The model file names no subsystems; reactions are grouped by the subsystem or pathway that their identifiers have in BiGG, VMH, KEGG or MetaCyc, so a group may be only a fragment of its pathway.

reaction | equation | compartment | EC | gene rule | PMID
ECOAH9ir: 2 Methylprop 2 enoyl CoA  2 Methylbut 2 enoyl CoA | H2O + Trans-2-Methylbut-2-enoyl-CoA <-> (S)-3-Hydroxy-2-methylbutyryl-CoA | cytosol | 4.2.1.17 | WP_035104382.1 or WP_035106837.1 | -
HACD9: 3 hydroxyacyl CoA dehydrogenase  2 Methylacetoacetyl CoA | Nicotinamide adenine dinucleotide + (S)-3-Hydroxy-2-methylbutyryl-CoA <-> H+ + Nicotinamide adenine dinucleotide - reduced + 2-Methyl-3-acetoacetyl-CoA | cytosol | 1.1.1.35 | WP_046453611.1 | -
MACCOAT: 2-Methylacetyl-CoA thiolase | Coenzyme A + 2-Methyl-3-acetoacetyl-CoA -> Acetyl-CoA + Propanoyl-CoA | cytosol | 2.3.1.9 | WP_035106150.1 | -